Organism: Dioscorea dumetorum
Source: MapMan bin assignment (PLAZA 5.0)

Genes assigned to this bin (3):
- DDU272G0213
- DDU305G0023
- DDU597G0002

MapMan bin: RNA processing > RNA modification > thiolation > CTU1-URM1 pathway > mercaptopyruvate sulfurtransferase (MST/RDH)
Identifier: 16.5.5.1.1
Parent bin: RNA processing > RNA modification > thiolation > CTU1-URM1 pathway
